MapMan bin: RNA biosynthesis > organelle machinery > RNA polymerase activities > plastid-encoded RNA polymerase (PEP) complex > regulatory co-factor components > component TAC18
Species: Actinidia chinensis
Database: MapMan bin assignment (PLAZA 5.0)
Identifier: 15.6.1.2.3.8
Parent bin: RNA biosynthesis > organelle machinery > RNA polymerase activities > plastid-encoded RNA polymerase (PEP) complex > regulatory co-factor components

Genes assigned to this bin (2):
- Actinidia09728
- Actinidia13739
